A KEGG organism pathway
Organism: Marinomonas rhizomae (Prokaryotes > Bacteria > other Gammaproteobacteria > Marinomonas)
Genes are placed on KEGG's reference pathway by orthology. The organism may not use every step.
Only part of this genome's gene assignments is listed here.

[Reaction sequence 1 (genes listed for only part of it)]
1) Palmitoyl-CoA => trans-Hexadec-2-enoyl-CoA. Reaction R01279.
2) trans-Hexadec-2-enoyl-CoA <=> (S)-3-Hydroxyhexadecanoyl-CoA. (S)-3-Hydroxyhexadecanoyl-CoA <=> trans-Hexadec-2-enoyl-CoA + H2O (R04738, EC 4.2.1.17). Catalysed by 3-hydroxyacyl-CoA dehydrogenase / enoyl-CoA hydratase / 3-hydroxybutyryl-CoA epimerase / enoyl-CoA isomerase: fadB (KDW99_13300).
3) (S)-3-Hydroxyhexadecanoyl-CoA <=> 3-Oxopalmitoyl-CoA. (S)-3-Hydroxyhexadecanoyl-CoA + NAD+ <=> 3-Oxopalmitoyl-CoA + NADH + H+ (R04737, EC 1.1.1.35). Catalysed by 3-hydroxyacyl-CoA dehydrogenase / enoyl-CoA hydratase / 3-hydroxybutyryl-CoA epimerase / enoyl-CoA isomerase: fadB.
4) 3-Oxopalmitoyl-CoA <=> Tetradecanoyl-CoA + Acetyl-CoA. Tetradecanoyl-CoA + Acetyl-CoA <=> CoA + 3-Oxopalmitoyl-CoA (R03991, EC 2.3.1.16). Catalysed by acetyl-CoA acyltransferase: fadA (KDW99_13295).
5) Tetradecanoyl-CoA => trans-Tetradec-2-enoyl-CoA. Reaction R03990.
6) trans-Tetradec-2-enoyl-CoA <=> (S)-3-Hydroxytetradecanoyl-CoA. (S)-3-Hydroxytetradecanoyl-CoA <=> trans-Tetradec-2-enoyl-CoA + H2O (R04740, EC 4.2.1.17). Catalysed by 3-hydroxyacyl-CoA dehydrogenase / enoyl-CoA hydratase / 3-hydroxybutyryl-CoA epimerase / enoyl-CoA isomerase: fadB.
7) (S)-3-Hydroxytetradecanoyl-CoA <=> 3-Oxotetradecanoyl-CoA. (S)-3-Hydroxytetradecanoyl-CoA + NAD+ <=> 3-Oxotetradecanoyl-CoA + NADH (R04739, EC 1.1.1.35). Catalysed by 3-hydroxyacyl-CoA dehydrogenase / enoyl-CoA hydratase / 3-hydroxybutyryl-CoA epimerase / enoyl-CoA isomerase: fadB.
8) 3-Oxotetradecanoyl-CoA <=> Lauroyl-CoA + Acetyl-CoA. Lauroyl-CoA + Acetyl-CoA <=> CoA + 3-Oxotetradecanoyl-CoA (R03858, EC 2.3.1.16). Catalysed by acetyl-CoA acyltransferase: fadA.
9) Lauroyl-CoA => 2-trans-Dodecenoyl-CoA. Reaction R03857.
10) 2-trans-Dodecenoyl-CoA <=> (S)-3-Hydroxydodecanoyl-CoA. (S)-3-Hydroxydodecanoyl-CoA <=> 2-trans-Dodecenoyl-CoA + H2O (R04170, EC 4.2.1.17). Catalysed by 3-hydroxyacyl-CoA dehydrogenase / enoyl-CoA hydratase / 3-hydroxybutyryl-CoA epimerase / enoyl-CoA isomerase: fadB.
11) (S)-3-Hydroxydodecanoyl-CoA <=> 3-Oxododecanoyl-CoA. (S)-3-Hydroxydodecanoyl-CoA + NAD+ <=> 3-Oxododecanoyl-CoA + NADH + H+ (R04741, EC 1.1.1.35). Catalysed by 3-hydroxyacyl-CoA dehydrogenase / enoyl-CoA hydratase / 3-hydroxybutyryl-CoA epimerase / enoyl-CoA isomerase: fadB.
12) 3-Oxododecanoyl-CoA <=> Decanoyl-CoA + Acetyl-CoA. Decanoyl-CoA + Acetyl-CoA <=> CoA + 3-Oxododecanoyl-CoA (R04742, EC 2.3.1.16). Catalysed by acetyl-CoA acyltransferase: fadA.
13) Decanoyl-CoA => trans-Dec-2-enoyl-CoA. Reaction R04754.
14) trans-Dec-2-enoyl-CoA <=> (S)-Hydroxydecanoyl-CoA. (S)-Hydroxydecanoyl-CoA <=> trans-Dec-2-enoyl-CoA + H2O (R04744, EC 4.2.1.17). Catalysed by 3-hydroxyacyl-CoA dehydrogenase / enoyl-CoA hydratase / 3-hydroxybutyryl-CoA epimerase / enoyl-CoA isomerase: fadB.
15) (S)-Hydroxydecanoyl-CoA <=> 3-Oxodecanoyl-CoA. Reaction R04743.
16) 3-Oxodecanoyl-CoA <=> Octanoyl-CoA + Acetyl-CoA. Octanoyl-CoA + Acetyl-CoA <=> CoA + 3-Oxodecanoyl-CoA (R03778, EC 2.3.1.16). Catalysed by acetyl-CoA acyltransferase: fadA.
17) Octanoyl-CoA => trans-Oct-2-enoyl-CoA. Reaction R03777.
18) trans-Oct-2-enoyl-CoA <=> (S)-3-Hydroxyoctanoyl-CoA. (S)-3-Hydroxyoctanoyl-CoA <=> trans-Oct-2-enoyl-CoA + H2O (R04746, EC 4.2.1.17). Catalysed by 3-hydroxyacyl-CoA dehydrogenase / enoyl-CoA hydratase / 3-hydroxybutyryl-CoA epimerase / enoyl-CoA isomerase: fadB.
19) (S)-3-Hydroxyoctanoyl-CoA <=> 3-Oxooctanoyl-CoA. (S)-3-Hydroxyoctanoyl-CoA + NAD+ <=> 3-Oxooctanoyl-CoA + NADH + H+ (R04745, EC 1.1.1.35). Catalysed by 3-hydroxyacyl-CoA dehydrogenase / enoyl-CoA hydratase / 3-hydroxybutyryl-CoA epimerase / enoyl-CoA isomerase: fadB.
20) 3-Oxooctanoyl-CoA <=> Hexanoyl-CoA + Acetyl-CoA. Hexanoyl-CoA + Acetyl-CoA <=> CoA + 3-Oxooctanoyl-CoA (R04747, EC 2.3.1.16). Catalysed by acetyl-CoA acyltransferase: fadA.
21) Hexanoyl-CoA => trans-Hex-2-enoyl-CoA. Reaction R04751.
22) trans-Hex-2-enoyl-CoA <=> (S)-Hydroxyhexanoyl-CoA. (S)-Hydroxyhexanoyl-CoA <=> trans-Hex-2-enoyl-CoA + H2O (R04749, EC 4.2.1.17). Catalysed by 3-hydroxyacyl-CoA dehydrogenase / enoyl-CoA hydratase / 3-hydroxybutyryl-CoA epimerase / enoyl-CoA isomerase: fadB.
23) (S)-Hydroxyhexanoyl-CoA <=> 3-Oxohexanoyl-CoA. (S)-Hydroxyhexanoyl-CoA + NAD+ <=> 3-Oxohexanoyl-CoA + NADH + H+ (R04748, EC 1.1.1.35). Catalysed by 3-hydroxyacyl-CoA dehydrogenase / enoyl-CoA hydratase / 3-hydroxybutyryl-CoA epimerase / enoyl-CoA isomerase: fadB.
24) 3-Oxohexanoyl-CoA <=> Butanoyl-CoA + Acetyl-CoA. Acetyl-CoA + Butanoyl-CoA <=> CoA + 3-Oxohexanoyl-CoA (R01177, EC 2.3.1.16, 2.3.1.9). Catalysed by acetyl-CoA C-acetyltransferase: KDW99_14035; acetyl-CoA acyltransferase: fadA.
25) Butanoyl-CoA => Crotonoyl-CoA. Reaction R01175.
26) Crotonoyl-CoA <=> (S)-3-Hydroxybutanoyl-CoA. (S)-3-Hydroxybutanoyl-CoA <=> Crotonoyl-CoA + H2O (R03026, EC 4.2.1.17). Catalysed by 3-hydroxyacyl-CoA dehydrogenase / enoyl-CoA hydratase / 3-hydroxybutyryl-CoA epimerase / enoyl-CoA isomerase: fadB.
27) (S)-3-Hydroxybutanoyl-CoA <=> Acetoacetyl-CoA. (S)-3-Hydroxybutanoyl-CoA + NAD+ <=> Acetoacetyl-CoA + NADH + H+ (R01975, EC 1.1.1.35). Catalysed by 3-hydroxyacyl-CoA dehydrogenase / enoyl-CoA hydratase / 3-hydroxybutyryl-CoA epimerase / enoyl-CoA isomerase: fadB.
28) Acetoacetyl-CoA <=> Acetyl-CoA. 2 Acetyl-CoA <=> CoA + Acetoacetyl-CoA (R00238, EC 2.3.1.16, 2.3.1.9). Catalysed by acetyl-CoA C-acetyltransferase: KDW99_14035; acetyl-CoA acyltransferase: fadA.

[Further reactions]
- Hexadecanoic acid <=> Palmitoyl-CoA. ATP + Hexadecanoic acid + CoA <=> AMP + Palmitoyl-CoA + Diphosphate (R01280, EC 6.2.1.3). Catalysed by long-chain-fatty-acid---CoA ligase: KDW99_13325.
- (S)-3-Hydroxybutanoyl-CoA <=> (R)-3-Hydroxybutanoyl-CoA (R03276, EC 5.1.2.3). Catalysed by 3-hydroxyacyl-CoA dehydrogenase / enoyl-CoA hydratase / 3-hydroxybutyryl-CoA epimerase / enoyl-CoA isomerase: fadB.
- cis,cis-3,6-Dodecadienoyl-CoA <=> trans,cis-Lauro-2,6-dienoyl-CoA (R04756, EC 5.3.3.8). Catalysed by 3-hydroxyacyl-CoA dehydrogenase / enoyl-CoA hydratase / 3-hydroxybutyryl-CoA epimerase / enoyl-CoA isomerase: fadB.
- Primary alcohol <=> Aldehyde. Primary alcohol + NAD+ <=> Aldehyde + NADH + H+ (R00623, EC 1.1.1.1). Catalysed by alcohol dehydrogenase: KDW99_01015; alcohol dehydrogenase, propanol-preferring: adhP (KDW99_10235).

Name of this pathway: Fatty acid degradation - Marinomonas rhizomae
KEGG pathway mrhi00071
Class: Metabolism > Lipid metabolism

[Modules complete in this genome]
- beta-Oxidation, acyl-CoA synthesis (M00086)
